Organism: Anoxybacteroides tepidamans. Proteins placed by automatic annotation (unreviewed entries).

Member: 6-carboxytetrahydropterin synthase (EC 4.1.2.50). Genes: HNQ34_000994 (A0A7W8IQA7)
  7,8-dihydroneopterin 3'-triphosphate + H2O = 6-carboxy-5,6,7,8-tetrahydropterin + triphosphate + acetaldehyde + 2 H(+) [RHEA:27966]
Member: 7-carboxy-7-deazaguanine synthase (EC 4.3.99.3). Genes: queE (HNQ34_000993, A0A7W8INN4)
  6-carboxy-5,6,7,8-tetrahydropterin + H(+) = 7-carboxy-7-carbaguanine + NH4(+) [RHEA:27974]
Member: 7-cyano-7-deazaguanine synthase (EC 6.3.4.20). Genes: queC (HNQ34_000995, A0A7W8INP5)
  7-carboxy-7-carbaguanine + NH4(+) + 2 ATP = 7-cyano-7-carbaguanine + 2 AMP + 2 diphosphate + 2 H(+) [RHEA:27982]

Pathway: 7-cyano-7-deazaguanine biosynthesis (purine metabolism) in Anoxybacteroides tepidamans.
